phaeogem Halopteris paniculata: flavin biosynthesis II (archaea)
Organism: Halopteris paniculata
6 reactions and 12 genes.

1. 3,4-Dihydroxy-2-butanone 4-phosphate synthase (DIOHBUTANONEPSYN-RXN)
   D-ribulose 5-phosphate -> H+ + formate + 1-deoxy-L-glycero-tetrulose 4-phosphate  (cytosol)
   Genes: (H_paniculata_contig16190_3566_1) or (H_paniculata_contig826_16280_1) or (H_paniculata_contig6535_14389_1) or (H_paniculata_contig6319_14108_1) or (H_paniculata_contig1541_3174_1)

2. 6,7-Dimethyl-8-(1-D-ribityl)lumazine:6,7-dimethyl-8-(1-D-ribityl) (LUMAZINESYN-RXN)
   5-amino-6-(D-ribitylamino)uracil + 1-deoxy-L-glycero-tetrulose 4-phosphate -> H+ + 6,7-dimethyl-8-(1-D-ribityl)lumazine + phosphate + 2 H2O  (cytosol)
   Genes: H_paniculata_contig5659_13189_1

3. 6,7-Dimethyl-8-(1-D-ribityl)lumazine:6,7-dimethyl-8-(1-D-ribityl) (RIBOFLAVIN-SYN-RXN)
   2 6,7-dimethyl-8-(1-D-ribityl)lumazine + H+ -> 5-amino-6-(D-ribitylamino)uracil + riboflavin  (cytosol)
   Genes: (H_paniculata_contig4919_12091_1) or (H_paniculata_contig5659_13189_1)

4. ATP:FMN adenylyltransferase (FADSYN-RXN)
   H+ + FMN + ATP <-> FAD + diphosphate  (cytosol)
   Genes: (H_paniculata_contig15814_3379_1) or (H_paniculata_contig233_6276_1) or (H_paniculata_contig3721_9814_1) or (H_paniculata_contig3721_9814_1 and H_paniculata_contig1786_4277_1) or (H_paniculata_contig40377_10450_1)

5. 2,5-diamino-6-ribosylamino-4(3H)-pyrimidinone 5'-phosphate reductase (RXN-10057)
   2,5-diamino-6-(5-phospho-D-ribosylamino)pyrimidin-4(3H)-one + NADH + H+ -> 2,5-diamino-6-(5-phospho-D-ribitylamino)pyrimidin-4(3H)-one + NAD+  (cytosol)
   Genes: H_paniculata_contig6535_14389_1

6. 2,5-diamino-6-(5-phosphoribitylamino)pyrimidin-4(3H)-one deaminase (RXN-10058)
   H+ + 2,5-diamino-6-(5-phospho-D-ribitylamino)pyrimidin-4(3H)-one + H2O -> 5-amino-6-(5-phospho-D-ribitylamino)uracil + ammonium  (cytosol)
   Genes: (H_paniculata_contig826_16280_1) or (H_paniculata_contig6535_14389_1)

Genes: H_paniculata_contig16190_3566_1, H_paniculata_contig826_16280_1, H_paniculata_contig6535_14389_1, H_paniculata_contig6319_14108_1, H_paniculata_contig1541_3174_1, H_paniculata_contig15814_3379_1, H_paniculata_contig233_6276_1, H_paniculata_contig3721_9814_1, H_paniculata_contig1786_4277_1, H_paniculata_contig40377_10450_1, H_paniculata_contig5659_13189_1, H_paniculata_contig4919_12091_1